xylogalacturonan biosynthesis

Organism: Brachypodium distachyon
Source: BrachypodiumCyc table of 20230103 (computationally predicted pathway/genome database)

Identifier: PWY-5980
Pathway class: Primary Cell Wall; Polysaccharide Biosynthesis
Evidence in the reference record: computational

Summary (from the reference record of this pathway):
Pectin is one of the major components of the primary cell wall of plants composed of four structurally distinct poly saccharides namely homogalacturonan (HG), rhamnogalcturonan I (RG-I), rhamnogalacturonan II (RG-II) and Xylogalacturonan (XGA). Although all the four components appear to be present in all cells but their relative abundance and structural details differ between cell types and species [PMID 17827695]. Golgi vesicles are the site of pectin biosynthesis and its structural complexity indicates that a large number of enzymes must be involved in the process. Glycosyltransferases (GT) and decorating enzymes such as methyltransferases, acetyltransferases and feruloyltransferases are involved in the biosynthetic process. Evidence indicate a role for pectin in plant growth, development, morphogenesis, defense, cell adhesion, wall structure, signaling, cell expansion, wall porosity, binding of ions, growth factors and enzymes, pollen tube growth, seed hydration, leaf abscission, and fruit development [PMID 15377216][PMID 11554482]. Pectin is also used in the food and cosmetic industries. Pectin has been shown to have several positive effects on human health [PMID 17513886]. Xylogalacturonan Xylogalacturonan (XGA) is a substituted homogalacturonan (HG). In XGA, the α-1,4-linked galacturonic acid backbone is substituted at O-3 with a β linked xylose. Occasionally the xylose is further substituted at O-4 with an additional β linked xylose. The HG backbone is partially methylesterified at the C-6 carboxyl, may be O-acetylated at O-2 or O-3. Although XGA has been reported to be abundant in reproductive tissues of many plants recently also been shown to be present in vegetative tissues of Arabidopsis [PMID 17336350].

Steps:
1. a homogalacturonan + UDP-α-D-xylose => a xylogalacturonan + UDP + H+ (EC 2.4.2.41; RXN-9589)
   enzyme: xylogalacturonan β-1,3-xylosyltransferase, encoded by Bradi1g24360, Bradi1g47867, Bradi1g54950, Bradi1g63740, Bradi1g73000, Bradi1g78027, Bradi2g00690, Bradi2g44880, Bradi2g53000, Bradi2g59047, Bradi2g59380, Bradi2g59400, Bradi2g59410, Bradi3g06390, Bradi3g32610, Bradi3g37030, Bradi3g44420, Bradi3g48620, Bradi4g26150, Bradi5g08400, Bradi5g20997, Bradi5g25660

Genes (22): Bradi1g24360, Bradi1g47867, Bradi1g54950, Bradi1g63740, Bradi1g73000, Bradi1g78027, Bradi2g00690, Bradi2g44880, Bradi2g53000, Bradi2g59047, Bradi2g59380, Bradi2g59400, Bradi2g59410, Bradi3g06390, Bradi3g32610, Bradi3g37030, Bradi3g44420, Bradi3g48620, Bradi4g26150, Bradi5g08400, Bradi5g20997, Bradi5g25660
